# Phosphonate and phosphinate metabolism - Martes martes (European pine marten)
KEGG pathway mmaq00440
Organism: Martes martes (European pine marten)
Derived from the reference map by orthology, which does not show that the pathway is active here.
Only part of this genome's gene assignments is listed here.
Class: Metabolism > Metabolism of other amino acids

Reactions
- 2-Aminoethylphosphonate => CMP-2-aminoethylphosphonate. CTP + 2-Aminoethylphosphonate <=> Diphosphate + CMP-2-aminoethylphosphonate (R04247, EC 2.7.7.14). Catalysed by ethanolamine-phosphate cytidylyltransferase: PCYT2 (308356491).
- N-Trimethyl-2-aminoethylphosphonate => CMP-N-trimethyl-2-aminoethylphosphonate. CTP + N-Trimethyl-2-aminoethylphosphonate <=> Diphosphate + CMP-N-trimethyl-2-aminoethylphosphonate (R02590, EC 2.7.7.15). Catalysed by choline-phosphate cytidylyltransferase: PCYT1B (308336939), PCYT1A (308350374).
